RNA biosynthesis > RNA polymerase III-dependent transcription > TFIIIc transcription factor complex
Marchantia polymorpha, MapMan bin assignment (PLAZA 5.0)

Identifier: 15.4.4
Parent bin: RNA biosynthesis > RNA polymerase III-dependent transcription
Child terms with annotated genes: RNA biosynthesis > RNA polymerase III-dependent transcription > TFIIIc transcription factor complex > component TFC1/Tau95 (1); RNA biosynthesis > RNA polymerase III-dependent transcription > TFIIIc transcription factor complex > component TFC2/YY1 (1); RNA biosynthesis > RNA polymerase III-dependent transcription > TFIIIc transcription factor complex > promotor-binding component TFC3 (1); RNA biosynthesis > RNA polymerase III-dependent transcription > TFIIIc transcription factor complex > component TFC4/Tau131 (1); RNA biosynthesis > RNA polymerase III-dependent transcription > TFIIIc transcription factor complex > component TFC7/Tau55 (1)

RNA biosynthesis > RNA polymerase III-dependent transcription > TFIIIc transcription factor complex > component TFC1/Tau95 (1):
Mapoly0019s0182

RNA biosynthesis > RNA polymerase III-dependent transcription > TFIIIc transcription factor complex > component TFC2/YY1 (1):
Mapoly0095s0037

RNA biosynthesis > RNA polymerase III-dependent transcription > TFIIIc transcription factor complex > promotor-binding component TFC3 (1):
Mapoly0002s0195

RNA biosynthesis > RNA polymerase III-dependent transcription > TFIIIc transcription factor complex > component TFC4/Tau131 (1):
Mapoly0024s0108

RNA biosynthesis > RNA polymerase III-dependent transcription > TFIIIc transcription factor complex > component TFC7/Tau55 (1):
- Mapoly0076s0011
